Organism: Fibrella aestuarina BUZ 2. Proteins placed by automatic annotation (unreviewed entries).

Other members. Genes: treZ (FAES_3497, I0KBK1)

Pathway: trehalose biosynthesis (glycan biosynthesis) in Fibrella aestuarina BUZ 2.
